A KEGG organism pathway
Organism: Podospora pseudopauciseta (Eukaryotes > Fungi > Ascomycetes > Sordariomycetes)
The steps and any description are KEGG's general ones. This genome's genes are matched to them by orthology.
Only part of this genome's gene assignments is listed here.

Reaction sequence 1 (genes listed for only part of it):
1. L-Glutamate => 4-Aminobutanoate. Reaction R00261.
2. 4-Aminobutanoate <=> Succinate semialdehyde. 4-Aminobutanoate + 2-Oxoglutarate <=> Succinate semialdehyde + L-Glutamate (R01648, EC 2.6.1.19). Catalysed by 4-aminobutyrate aminotransferase / (S)-3-amino-2-methylpropionate transaminase: UGA1 (QC763_707700).
3. Succinate semialdehyde => Succinate. Succinate semialdehyde + NAD+ + H2O <=> Succinate + NADH + H+ (R00713, EC 1.2.1.16). Catalysed by succinate-semialdehyde dehydrogenase / glutarate-semialdehyde dehydrogenase: UGA2 (QC763_101980). Alternatively: Succinate semialdehyde + NADP+ + H2O <=> Succinate + NADPH + H+ (R00714, EC 1.2.1.16, 1.2.1.79). Catalysed by succinate-semialdehyde dehydrogenase / glutarate-semialdehyde dehydrogenase: UGA2.

Further reactions:
  Acetyl-CoA <=> Acetoacetyl-CoA. 2 Acetyl-CoA <=> CoA + Acetoacetyl-CoA (R00238, EC 2.3.1.9). Catalysed by acetyl-CoA C-acetyltransferase: ERG10 (QC763_108990).
  Acetoacetyl-CoA + Acetyl-CoA => (S)-3-Hydroxy-3-methylglutaryl-CoA. (S)-3-Hydroxy-3-methylglutaryl-CoA + CoA <=> Acetyl-CoA + H2O + Acetoacetyl-CoA (R01978, EC 2.3.3.10). Catalysed by hydroxymethylglutaryl-CoA synthase: ERG13 (QC763_408290).
  Acetoacetate => Acetoacetyl-CoA. ATP + Acetoacetate + CoA <=> AMP + Diphosphate + Acetoacetyl-CoA (R01357, EC 6.2.1.16). Catalysed by acetoacetyl-CoA synthetase: QC763_208630, QC763_706860.
  Pyruvate => (S)-2-Acetolactate. (S)-2-Acetolactate + CO2 <=> 2 Pyruvate (R00226, EC 2.2.1.6). Catalysed by acetolactate synthase I/II/III large subunit: ILV2 (QC763_303200); acetolactate synthase I/III small subunit: ILV6 (QC763_306450).
  2-Oxoglutarate => 2-Hydroxyglutarate. 2-Hydroxyglutarate + FAD <=> 2-Oxoglutarate + FADH2 (R03534, EC 1.1.99.2). Catalysed by 2-hydroxyglutarate dehydrogenase: QC763_602640.

The pathway described above: Butanoate metabolism - Podospora pseudopauciseta
KEGG pathway ppsp00650
Class: Metabolism > Carbohydrate metabolism
